One subsystem of EMBL GEMs Dermabacter vaginalis AD1 86, a genome-scale metabolic model of Dermabacter vaginalis AD1 86: 6 reactions and 3 genes.
The model file names no subsystems; reactions are grouped by the subsystem or pathway that their identifiers have in BiGG, VMH, KEGG or MetaCyc, so a group may be only a fragment of its pathway.

- ATP + R Mevalonate -> ADP + H+ + R 5 Phosphomevalonate in the cytosol. Mevalonate kinase  atp (EC 2.7.1.36), encoded by WP_082991115.1.
- ATP + R 5 Phosphomevalonate -> ADP + R 5 Diphosphomevalonate in the cytosol. Phosphomevalonate kinase (EC 2.7.4.2), encoded by WP_065247970.1.
- ATP + R 5 Diphosphomevalonate -> ADP + CO2 + Isopentenyl diphosphate + Phosphate in the cytosol. Diphosphomevalonate decarboxylase (EC 4.1.1.33), encoded by WP_065247971.1.
- CTP + R Mevalonate -> CDP + H+ + R 5 Phosphomevalonate in the cytosol. Mevalonate kinase  ctp (EC 2.7.1.36), encoded by WP_082991115.1.
- GTP + R Mevalonate -> GDP + H+ + R 5 Phosphomevalonate in the cytosol. Mevalonate kinase  gtp (EC 2.7.1.36), encoded by WP_082991115.1.
- UTP + R Mevalonate -> H+ + UDP + R 5 Phosphomevalonate in the cytosol. Mevalonate kinase  utp (EC 2.7.1.36), encoded by WP_082991115.1.

Genes: WP_065247971.1, WP_082991115.1, WP_065247970.1

Subsystem: Sterol Biosynthesis